# RNA polymerase - Danio aesculapii (panther danio)
KEGG pathway daes03020
Organism: Danio aesculapii (panther danio) (Eukaryotes > Animals > Fishes > Cypriniformes)
Derived from the reference map by orthology, which does not show that the pathway is active here.
Only part of this genome's gene assignments is listed here.
Class: Genetic Information Processing > Transcription

[Genes]
  polr1h (130246293): DNA-directed RNA polymerase I subunit RPA12 [K03000]
  polr1b (130239798): DNA-directed RNA polymerase I subunit RPA2 [K03002; EC 2.7.7.6]
  polr1e (130213979): DNA-directed RNA polymerase I subunit RPA49 [K03005]
  polr2a (130238925): DNA-directed RNA polymerase II subunit RPB1 [K03006; EC 2.7.7.6]
  polr2l (130232723): DNA-directed RNA polymerases I, II, and III subunit RPABC5 [K03007]
  polr2j (130229697): DNA-directed RNA polymerase II subunit RPB11 [K03008]
  polr2k (130246929): DNA-directed RNA polymerases I, II, and III subunit RPABC4 [K03009]
  polr2ea (130214498): DNA-directed RNA polymerases I, II, and III subunit RPABC1 [K03013]
  130215561: DNA-directed RNA polymerases I, II, and III subunit RPABC1 [K03013]
  130215874: DNA-directed RNA polymerases I, II, and III subunit RPABC1 [K03013]
  polr2f (130220810): DNA-directed RNA polymerases I, II, and III subunit RPABC2 [K03014]
  polr2h (130216024): DNA-directed RNA polymerases I, II, and III subunit RPABC3 [K03016]
  polr3k (130221660): DNA-directed RNA polymerase III subunit RPC11 [K03019]
  polr1d (130240710): DNA-directed RNA polymerases I and III subunit RPAC2 [K03020]
  polr3b (130245608): DNA-directed RNA polymerase III subunit RPC2 [K03021; EC 2.7.7.6]
  polr3h (130217801): DNA-directed RNA polymerase III subunit RPC8 [K03022]
  polr3f (130215922): DNA-directed RNA polymerase III subunit RPC6 [K03025]
  polr1c (130239559): DNA-directed RNA polymerases I and III subunit RPAC1 [K03027]
  polr3e (130238628): DNA-directed RNA polymerase III subunit RPC5 [K14721]
  polr2m (130231985): DNA-directed RNA polymerase II subunit GRINL1A [K21987]
  crcp (130214388): DNA-directed RNA polymerase III subunit RPC9 [K25304]
